Organism: Glycine max

Inferred computationally, by protein orthology, from the curated rice pathway; names of forms and residue numbers follow that pathway's proteins.

Steps (the source gives no order):

1. Conversion of arginine to ornithine
Equation: H2O + L-Arg -> Urea + L-Orn
Compartment: mitochondrial matrix
Catalyst: Homologues of Arginase, arginase activity (EC 3.5.3.1)
Where:
  L-Arg = L-argininium(1+)
  L-Orn = L-ornithinium(1+)
  Homologues of Arginase = any of GLYMA_01G139300, LOC100778423, LOC100789799, GLYMA_03G028000

2. Conversion of P5C to L-Pro
Equation: 1PYR-5COOH + NAD(P)H + H+ -> L-Pro + NAD(P)+
Compartment: cytosol
Catalyst: Homologues of P5C reductase, pyrroline-5-carboxylate reductase activity (EC 1.5.1.2)
Where:
  1PYR-5COOH = (S)-1-pyrroline-5-carboxylate
  L-Pro = L-proline zwitterion
  Homologues of P5C reductase = any of LOC100784362, P5CR

3. Conversion of P5C to glutamate
Equation: 1PYR-5COOH + NAD+ -> NADH + H+ + L-Glu
Compartment: mitochondrial matrix
Catalyst: Homologues of P5C dehydrogenase, L-glutamate gamma-semialdehyde dehydrogenase (NAD+) activity (EC 1.2.1.88)
Where:
  L-Glu = L-glutamate(1-)
  Homologues of P5C dehydrogenase = any of ALDH12A1, ALDH12A3, GLYMA_17G097700, ALDH12A2

Genes (10): ALDH12A1, ALDH12A2, ALDH12A3, GLYMA_01G139300, GLYMA_03G028000, GLYMA_17G097700, LOC100778423, LOC100784362, LOC100789799, P5CR

These steps make up the pathway: Arginine degradation
Plant Reactome R-GMA-1119289; GO: obsolete L-arginine catabolic process to proline via ornithine (GO:0010121)

Parent pathway: Amino acid biosynthesis